Riboflavin metabolism in Erysipelatoclostridium sp1 (metagenomic species pangenome msp_0188)
Subsystem of Gut microbiome atlas model msp_0188, a genome-scale metabolic model of Erysipelatoclostridium sp1 (metagenomic species pangenome msp_0188). It holds 8 reactions.
The model file names no subsystems; reactions are grouped by the subsystem or pathway that their identifiers have in BiGG, VMH, KEGG or MetaCyc, so a group may be only a fragment of its pathway.

1. GTP 7,8-8,9-dihydrolase (pyrophosphate-forming), EC 3.5.4.25
   3 H2O + GTP -> PPi + Formate + H+ + 2,5-Diamino-6-(5'-phosphoribosylamino)-4-pyrimidineone  (cytosol)

2. 5-amino-6-(5-phosphoribitylamino)uracil:NADP+ 1'-oxidoreductase, EC 1.1.1.193
   NADPH + H+ + 5-Amino-6--5-phosphoribosylaminouracil -> NADP + 5-Amino-6--5-phosphoribitylaminouracil  (cytosol)

3. pyrimidine phosphatase, EC 3.1.3.-
   H2O + 5-Amino-6--5-phosphoribitylaminouracil -> Phosphate + H+ + 4--1-D-Ribitylamino-5-aminouracil  (cytosol)

4. 6,7-Dimethyl-8-(1-D-ribityl)lumazine:6,7-dimethyl-8-(1-D-ribityl), EC 2.5.1.9
   4--1-D-Ribitylamino-5-aminouracil + 3-4-dihydroxy-2-butanone4-phosphate <-> 2 H2O + Phosphate + H+ + 6-7-Dimethyl-8--1-D-ribityllumazine  (cytosol)

5. 3,4-Dihydroxy-2-butanone 4-phosphate synthase, EC 4.1.99.12
   D-Ribulose5-phosphate -> Formate + H+ + 3-4-dihydroxy-2-butanone4-phosphate  (cytosol)

6. ATP:FMN adenylyltransferase, EC 2.7.7.2
   ATP + FMN -> PPi + FAD  (cytosol)

7. Riboflavin-5-phosphate phosphohydrolase (acid optimum), EC 3.1.3.2
   H2O + FMN -> Phosphate + H+ + Riboflavin  (cytosol)

8. ATP:riboflavin 5'-phosphotransferase, EC 2.7.1.26
   ATP + Riboflavin -> ADP + FMN  (cytosol)